Organism: Blastomyces percursus. Proteins placed by automatic annotation (unreviewed entries).

Sub-pathway: XMP from IMP
Step 1 of 1: IMP dehydrogenase (EC 1.1.1.205). Genes: ACJ73_04412 (A0A1J9Q676)
  IMP + NAD(+) + H2O = XMP + NADH + H(+) [RHEA:11708]

Pathway: XMP biosynthesis via de novo pathway (purine metabolism) in Blastomyces percursus.
